Nitrate reduction (assimilation) in Halalkalibacter nanhaiisediminis

Class: Nitrogen metabolism. Proteins placed by automatic annotation (unreviewed entries).

Other members. Genes: IQ10_03155 (A0A562QBF2)
